A KEGG organism pathway
Organism: Luteitalea pratensis (Prokaryotes > Bacteria > Acidobacteriota > Luteitalea)
Genes are placed on KEGG's reference pathway by orthology. The organism may not use every step.

Reaction sequence 1
1) Acetyl-CoA <=> Acetyl phosphate. Acetyl-CoA + Orthophosphate <=> CoA + Acetyl phosphate (R00230, EC 2.3.1.8). Catalysed by phosphate acetyltransferase: pta (LuPra_02218).
2) Acetyl phosphate <=> Acetate. ATP + Acetate <=> ADP + Acetyl phosphate (R00315, EC 2.7.2.1). Catalysed by acetate kinase: ackA (LuPra_02217).

Further reactions
* 2-Oxoglutarate + Taurine => L-Glutamate + Sulfoacetaldehyde. Taurine + 2-Oxoglutarate <=> Sulfoacetaldehyde + L-Glutamate (R01684, EC 2.6.1.55). Catalysed by taurine---2-oxoglutarate transaminase: gabT (LuPra_00917).
* L-Glutamate => 2-Oxoglutarate. L-Glutamate + NAD+ + H2O <=> 2-Oxoglutarate + Ammonia + NADH + H+ (R00243, EC 1.4.1.2). Catalysed by glutamate dehydrogenase: gdhB_3 (LuPra_05671).
* Taurine => 5-L-Glutamyl-taurine. (5-L-Glutamyl)-peptide + Taurine <=> Peptide + 5-L-Glutamyl-taurine (R01687, EC 2.3.2.2). Catalysed by gamma-glutamyltranspeptidase / glutathione hydrolase: ywrD_1 (LuPra_00355), ggt_1 (LuPra_00406), ywrD_2 (LuPra_00480), ggt_2 (LuPra_01071), ggt_4 (LuPra_05588).

The pathway described above: Taurine and hypotaurine metabolism - Luteitalea pratensis
KEGG pathway abac00430
Class: Metabolism > Metabolism of other amino acids

Modules complete in this genome
* Phosphate acetyltransferase-acetate kinase pathway, acetyl-CoA => acetate (M00579)
